Organism: Muriicola jejuensis. Proteins placed by automatic annotation (unreviewed entries).

Sub-pathway: L-proline from L-glutamate 5-semialdehyde
Step 1 of 1: pyrroline-5-carboxylate reductase (EC 1.5.1.2). Genes: proC (GWK09_07530, A0A6P0UGR3)
  L-proline + NADP(+) = (S)-1-pyrroline-5-carboxylate + NADPH + 2 H(+) [RHEA:14109]
  L-proline + NAD(+) = (S)-1-pyrroline-5-carboxylate + NADH + 2 H(+) [RHEA:14105]

Not placed at a step:
Other members. Genes: rocD (GWK09_10940, A0A6P0UCP7)

Pathway: L-proline biosynthesis (amino-acid biosynthesis) in Muriicola jejuensis.
